# External stimuli response > temperature > cold response > cold sensor (COLD1)

Organism: Pisum sativum
Source: MapMan bin assignment (PLAZA 5.0)

Genes assigned to this bin (1):
- Psat7g155320

Identifier: 26.4.3.1
Parent bin: External stimuli response > temperature > cold response
